AMP biosynthesis via de novo pathway in Mycobacterium conspicuum

Class: Purine metabolism. Proteins placed by automatic annotation (unreviewed entries).

Sub-pathway: AMP from IMP
Step 1 of 2: adenylosuccinate synthase (EC 6.3.4.4). Genes: purA (MCNS_02360, A0A1X1SS73)
  IMP + L-aspartate + GTP = N(6)-(1,2-dicarboxyethyl)-AMP + GDP + phosphate + 2 H(+) [RHEA:15753]
Step 2 of 2: adenylosuccinate lyase (EC 4.3.2.2). Genes: purB (MCNS_47640, A0A1X1T1R4)
  (2S)-2-[5-amino-1-(5-phospho-beta-D-ribosyl)imidazole-4-carboxamido]succinate = 5-amino-1-(5-phospho-beta-D-ribosyl)imidazole-4-carboxamide + fumarate [RHEA:23920]
  N(6)-(1,2-dicarboxyethyl)-AMP = fumarate + AMP [RHEA:16853]
